A KEGG organism pathway
Organism: Alligator sinensis (Chinese alligator) (Eukaryotes > Animals > Reptiles > Crocodylia)
Derived from the reference map by orthology, which does not show that the pathway is active here.

## Reaction sequence 1
Step 1: Palmitoyl-CoA => trans-Hexadec-2-enoyl-CoA. Palmitoyl-CoA + FAD <=> trans-Hexadec-2-enoyl-CoA + FADH2 (R01279, EC 1.3.3.6, 1.3.8.7, 1.3.8.8, 1.3.8.9). Catalysed by acyl-CoA oxidase: ACOX3 (102374619), ACOX1 (102378195), 102379811; acyl-CoA dehydrogenase: ACADM (102386917); long-chain-acyl-CoA dehydrogenase: ACADL (102387928); very long chain acyl-CoA dehydrogenase: 102371669, ACADVL (102384902).
Step 2: trans-Hexadec-2-enoyl-CoA <=> (S)-3-Hydroxyhexadecanoyl-CoA. (S)-3-Hydroxyhexadecanoyl-CoA <=> trans-Hexadec-2-enoyl-CoA + H2O (R04738, EC 4.2.1.17). Catalysed by enoyl-CoA hydratase: ECHS1 (102379077); enoyl-CoA hydratase / 3-hydroxyacyl-CoA dehydrogenase / 3,2-trans-enoyl-CoA isomerase: EHHADH (102381971); enoyl-CoA hydratase / long-chain 3-hydroxyacyl-CoA dehydrogenase: HADHA (102387874).
Step 3: (S)-3-Hydroxyhexadecanoyl-CoA <=> 3-Oxopalmitoyl-CoA. (S)-3-Hydroxyhexadecanoyl-CoA + NAD+ <=> 3-Oxopalmitoyl-CoA + NADH + H+ (R04737, EC 1.1.1.211, 1.1.1.35). Catalysed by 3-hydroxyacyl-CoA dehydrogenase: HADH (102386854); enoyl-CoA hydratase / 3-hydroxyacyl-CoA dehydrogenase / 3,2-trans-enoyl-CoA isomerase: EHHADH; enoyl-CoA hydratase / long-chain 3-hydroxyacyl-CoA dehydrogenase: HADHA.
Step 4: 3-Oxopalmitoyl-CoA <=> Tetradecanoyl-CoA + Acetyl-CoA. Tetradecanoyl-CoA + Acetyl-CoA <=> CoA + 3-Oxopalmitoyl-CoA (R03991, EC 2.3.1.16). Catalysed by acetyl-CoA acyltransferase 2: ACAA2 (102376718); acetyl-CoA acyltransferase: HADHB (102387623); acetyl-CoA acyltransferase 1: ACAA1 (102368605).
Step 5: Tetradecanoyl-CoA => trans-Tetradec-2-enoyl-CoA. Tetradecanoyl-CoA + FAD <=> trans-Tetradec-2-enoyl-CoA + FADH2 (R03990, EC 1.3.3.6, 1.3.8.7, 1.3.8.8, 1.3.8.9). Catalysed by acyl-CoA oxidase: ACOX3, ACOX1, 102379811; acyl-CoA dehydrogenase: ACADM; long-chain-acyl-CoA dehydrogenase: ACADL; very long chain acyl-CoA dehydrogenase: 102371669, ACADVL.
Step 6: trans-Tetradec-2-enoyl-CoA <=> (S)-3-Hydroxytetradecanoyl-CoA. (S)-3-Hydroxytetradecanoyl-CoA <=> trans-Tetradec-2-enoyl-CoA + H2O (R04740, EC 4.2.1.17). Catalysed by enoyl-CoA hydratase: ECHS1; enoyl-CoA hydratase / 3-hydroxyacyl-CoA dehydrogenase / 3,2-trans-enoyl-CoA isomerase: EHHADH; enoyl-CoA hydratase / long-chain 3-hydroxyacyl-CoA dehydrogenase: HADHA.
Step 7: (S)-3-Hydroxytetradecanoyl-CoA <=> 3-Oxotetradecanoyl-CoA. (S)-3-Hydroxytetradecanoyl-CoA + NAD+ <=> 3-Oxotetradecanoyl-CoA + NADH (R04739, EC 1.1.1.211, 1.1.1.35). Catalysed by 3-hydroxyacyl-CoA dehydrogenase: HADH; enoyl-CoA hydratase / 3-hydroxyacyl-CoA dehydrogenase / 3,2-trans-enoyl-CoA isomerase: EHHADH; enoyl-CoA hydratase / long-chain 3-hydroxyacyl-CoA dehydrogenase: HADHA.
Step 8: 3-Oxotetradecanoyl-CoA <=> Lauroyl-CoA + Acetyl-CoA. Lauroyl-CoA + Acetyl-CoA <=> CoA + 3-Oxotetradecanoyl-CoA (R03858, EC 2.3.1.16). Catalysed by acetyl-CoA acyltransferase 2: ACAA2; acetyl-CoA acyltransferase: HADHB; acetyl-CoA acyltransferase 1: ACAA1.
Step 9: Lauroyl-CoA => 2-trans-Dodecenoyl-CoA. Lauroyl-CoA + FAD <=> 2-trans-Dodecenoyl-CoA + FADH2 (R03857, EC 1.3.3.6, 1.3.8.7, 1.3.8.8). Catalysed by acyl-CoA oxidase: ACOX3, ACOX1, 102379811; acyl-CoA dehydrogenase: ACADM; long-chain-acyl-CoA dehydrogenase: ACADL.
Step 10: 2-trans-Dodecenoyl-CoA <=> (S)-3-Hydroxydodecanoyl-CoA. (S)-3-Hydroxydodecanoyl-CoA <=> 2-trans-Dodecenoyl-CoA + H2O (R04170, EC 4.2.1.17). Catalysed by enoyl-CoA hydratase: ECHS1; enoyl-CoA hydratase / 3-hydroxyacyl-CoA dehydrogenase / 3,2-trans-enoyl-CoA isomerase: EHHADH; enoyl-CoA hydratase / long-chain 3-hydroxyacyl-CoA dehydrogenase: HADHA.
Step 11: (S)-3-Hydroxydodecanoyl-CoA <=> 3-Oxododecanoyl-CoA. (S)-3-Hydroxydodecanoyl-CoA + NAD+ <=> 3-Oxododecanoyl-CoA + NADH + H+ (R04741, EC 1.1.1.211, 1.1.1.35). Catalysed by 3-hydroxyacyl-CoA dehydrogenase: HADH; enoyl-CoA hydratase / 3-hydroxyacyl-CoA dehydrogenase / 3,2-trans-enoyl-CoA isomerase: EHHADH; enoyl-CoA hydratase / long-chain 3-hydroxyacyl-CoA dehydrogenase: HADHA.
Step 12: 3-Oxododecanoyl-CoA <=> Decanoyl-CoA + Acetyl-CoA. Decanoyl-CoA + Acetyl-CoA <=> CoA + 3-Oxododecanoyl-CoA (R04742, EC 2.3.1.16). Catalysed by acetyl-CoA acyltransferase 2: ACAA2; acetyl-CoA acyltransferase: HADHB; acetyl-CoA acyltransferase 1: ACAA1.
Step 13: Decanoyl-CoA => trans-Dec-2-enoyl-CoA. Decanoyl-CoA + FAD <=> trans-Dec-2-enoyl-CoA + FADH2 (R04754, EC 1.3.3.6, 1.3.8.7, 1.3.8.8). Catalysed by acyl-CoA oxidase: ACOX3, ACOX1, 102379811; acyl-CoA dehydrogenase: ACADM; long-chain-acyl-CoA dehydrogenase: ACADL.
Step 14: trans-Dec-2-enoyl-CoA <=> (S)-Hydroxydecanoyl-CoA. (S)-Hydroxydecanoyl-CoA <=> trans-Dec-2-enoyl-CoA + H2O (R04744, EC 4.2.1.17). Catalysed by enoyl-CoA hydratase: ECHS1; enoyl-CoA hydratase / 3-hydroxyacyl-CoA dehydrogenase / 3,2-trans-enoyl-CoA isomerase: EHHADH; enoyl-CoA hydratase / long-chain 3-hydroxyacyl-CoA dehydrogenase: HADHA.
Step 15: (S)-Hydroxydecanoyl-CoA <=> 3-Oxodecanoyl-CoA. (S)-Hydroxydecanoyl-CoA + NAD+ <=> 3-Oxodecanoyl-CoA + NADH + H+ (R04743, EC 1.1.1.211, 1.1.1.35). Catalysed by 3-hydroxyacyl-CoA dehydrogenase: HADH; enoyl-CoA hydratase / 3-hydroxyacyl-CoA dehydrogenase / 3,2-trans-enoyl-CoA isomerase: EHHADH; enoyl-CoA hydratase / long-chain 3-hydroxyacyl-CoA dehydrogenase: HADHA.
Step 16: 3-Oxodecanoyl-CoA <=> Octanoyl-CoA + Acetyl-CoA. Octanoyl-CoA + Acetyl-CoA <=> CoA + 3-Oxodecanoyl-CoA (R03778, EC 2.3.1.16). Catalysed by acetyl-CoA acyltransferase 2: ACAA2; acetyl-CoA acyltransferase: HADHB; acetyl-CoA acyltransferase 1: ACAA1.
Step 17: Octanoyl-CoA => trans-Oct-2-enoyl-CoA. Octanoyl-CoA + FAD <=> trans-Oct-2-enoyl-CoA + FADH2 (R03777, EC 1.3.3.6, 1.3.8.7, 1.3.8.8). Catalysed by acyl-CoA oxidase: ACOX3, ACOX1, 102379811; acyl-CoA dehydrogenase: ACADM; long-chain-acyl-CoA dehydrogenase: ACADL.
Step 18: trans-Oct-2-enoyl-CoA <=> (S)-3-Hydroxyoctanoyl-CoA. (S)-3-Hydroxyoctanoyl-CoA <=> trans-Oct-2-enoyl-CoA + H2O (R04746, EC 4.2.1.17). Catalysed by enoyl-CoA hydratase: ECHS1; enoyl-CoA hydratase / 3-hydroxyacyl-CoA dehydrogenase / 3,2-trans-enoyl-CoA isomerase: EHHADH; enoyl-CoA hydratase / long-chain 3-hydroxyacyl-CoA dehydrogenase: HADHA.
Step 19: (S)-3-Hydroxyoctanoyl-CoA <=> 3-Oxooctanoyl-CoA. (S)-3-Hydroxyoctanoyl-CoA + NAD+ <=> 3-Oxooctanoyl-CoA + NADH + H+ (R04745, EC 1.1.1.211, 1.1.1.35). Catalysed by 3-hydroxyacyl-CoA dehydrogenase: HADH; enoyl-CoA hydratase / 3-hydroxyacyl-CoA dehydrogenase / 3,2-trans-enoyl-CoA isomerase: EHHADH; enoyl-CoA hydratase / long-chain 3-hydroxyacyl-CoA dehydrogenase: HADHA.
Step 20: 3-Oxooctanoyl-CoA <=> Hexanoyl-CoA + Acetyl-CoA. Hexanoyl-CoA + Acetyl-CoA <=> CoA + 3-Oxooctanoyl-CoA (R04747, EC 2.3.1.16). Catalysed by acetyl-CoA acyltransferase 2: ACAA2; acetyl-CoA acyltransferase: HADHB; acetyl-CoA acyltransferase 1: ACAA1.
Step 21: Hexanoyl-CoA => trans-Hex-2-enoyl-CoA. Hexanoyl-CoA + FAD <=> trans-Hex-2-enoyl-CoA + FADH2 (R04751, EC 1.3.3.6, 1.3.8.1, 1.3.8.5, 1.3.8.7, 1.3.8.8). Catalysed by acyl-CoA oxidase: ACOX3, ACOX1, 102379811; butyryl-CoA dehydrogenase: ACADS (102368188); acyl-CoA dehydrogenase: ACADM; long-chain-acyl-CoA dehydrogenase: ACADL; short-chain 2-methylacyl-CoA dehydrogenase: ACADSB (102386096).
Step 22: trans-Hex-2-enoyl-CoA <=> (S)-Hydroxyhexanoyl-CoA. (S)-Hydroxyhexanoyl-CoA <=> trans-Hex-2-enoyl-CoA + H2O (R04749, EC 4.2.1.17). Catalysed by enoyl-CoA hydratase: ECHS1; enoyl-CoA hydratase / 3-hydroxyacyl-CoA dehydrogenase / 3,2-trans-enoyl-CoA isomerase: EHHADH; enoyl-CoA hydratase / long-chain 3-hydroxyacyl-CoA dehydrogenase: HADHA.
Step 23: (S)-Hydroxyhexanoyl-CoA <=> 3-Oxohexanoyl-CoA. (S)-Hydroxyhexanoyl-CoA + NAD+ <=> 3-Oxohexanoyl-CoA + NADH + H+ (R04748, EC 1.1.1.211, 1.1.1.35). Catalysed by 3-hydroxyacyl-CoA dehydrogenase: HADH; enoyl-CoA hydratase / 3-hydroxyacyl-CoA dehydrogenase / 3,2-trans-enoyl-CoA isomerase: EHHADH; enoyl-CoA hydratase / long-chain 3-hydroxyacyl-CoA dehydrogenase: HADHA.
Step 24: 3-Oxohexanoyl-CoA <=> Butanoyl-CoA + Acetyl-CoA. Acetyl-CoA + Butanoyl-CoA <=> CoA + 3-Oxohexanoyl-CoA (R01177, EC 2.3.1.16, 2.3.1.9). Catalysed by acetyl-CoA C-acetyltransferase: ACAT1 (102374445), ACAT2 (102378858); acetyl-CoA acyltransferase 2: ACAA2; acetyl-CoA acyltransferase: HADHB; acetyl-CoA acyltransferase 1: ACAA1.
Step 25: Butanoyl-CoA => Crotonoyl-CoA. Butanoyl-CoA + FAD <=> FADH2 + Crotonoyl-CoA (R01175, EC 1.3.3.6, 1.3.8.1, 1.3.8.7). Catalysed by acyl-CoA oxidase: ACOX3, ACOX1, 102379811; butyryl-CoA dehydrogenase: ACADS; acyl-CoA dehydrogenase: ACADM; short-chain 2-methylacyl-CoA dehydrogenase: ACADSB.
Step 26: Crotonoyl-CoA <=> (S)-3-Hydroxybutanoyl-CoA. (S)-3-Hydroxybutanoyl-CoA <=> Crotonoyl-CoA + H2O (R03026, EC 4.2.1.17). Catalysed by enoyl-CoA hydratase: ECHS1; enoyl-CoA hydratase / 3-hydroxyacyl-CoA dehydrogenase / 3,2-trans-enoyl-CoA isomerase: EHHADH; enoyl-CoA hydratase / long-chain 3-hydroxyacyl-CoA dehydrogenase: HADHA.
Step 27: (S)-3-Hydroxybutanoyl-CoA <=> Acetoacetyl-CoA. (S)-3-Hydroxybutanoyl-CoA + NAD+ <=> Acetoacetyl-CoA + NADH + H+ (R01975, EC 1.1.1.35). Catalysed by 3-hydroxyacyl-CoA dehydrogenase: HADH; enoyl-CoA hydratase / 3-hydroxyacyl-CoA dehydrogenase / 3,2-trans-enoyl-CoA isomerase: EHHADH.
Step 28: Acetoacetyl-CoA <=> Acetyl-CoA. 2 Acetyl-CoA <=> CoA + Acetoacetyl-CoA (R00238, EC 2.3.1.16, 2.3.1.9). Catalysed by acetyl-CoA C-acetyltransferase: ACAT1, ACAT2; acetyl-CoA acyltransferase 2: ACAA2; acetyl-CoA acyltransferase: HADHB; acetyl-CoA acyltransferase 1: ACAA1.

## Further reactions
- Hexadecanoic acid <=> Palmitoyl-CoA. ATP + Hexadecanoic acid + CoA <=> AMP + Palmitoyl-CoA + Diphosphate (R01280, EC 6.2.1.3). Catalysed by long-chain-fatty-acid---CoA ligase: ACSL5 (102372805), ACSL4 (102378641), 102380144, ACSL1 (102382072), ACSL6 (102384745); long-chain-fatty-acid---CoA ligase: 102369347, 102369606, 102370113, ACSBG2 (102377862), ACSBG1 (102387860), 112548566.
- L-Palmitoylcarnitine => Palmitoyl-CoA. Palmitoyl-CoA + L-Carnitine <=> CoA + L-Palmitoylcarnitine (R01923, EC 2.3.1.21). Catalysed by carnitine O-palmitoyltransferase 1, liver isoform: CPT1C (102370264), CPT1A (102377631); carnitine O-palmitoyltransferase 2: CPT2 (102378221), SPATA9 (102381122); carnitine O-palmitoyltransferase 1, muscle isoform: CPT1B (102369422).
- Glutaryl-CoA => Crotonoyl-CoA. Glutaryl-CoA + FAD <=> FADH2 + Crotonoyl-CoA + CO2 (R02487, EC 1.3.8.6). Catalysed by glutaryl-CoA dehydrogenase: GCDH (102379519).
- cis,cis-3,6-Dodecadienoyl-CoA <=> trans,cis-Lauro-2,6-dienoyl-CoA (R04756, EC 5.3.3.8). Catalysed by enoyl-CoA hydratase / 3-hydroxyacyl-CoA dehydrogenase / 3,2-trans-enoyl-CoA isomerase: EHHADH; Delta3-Delta2-enoyl-CoA isomerase: ECI1 (102383252); Delta3-Delta2-enoyl-CoA isomerase: 102386089, 102386341.
- Primary alcohol <=> Aldehyde. Primary alcohol + NAD+ <=> Aldehyde + NADH + H+ (R00623, EC 1.1.1.1). Catalysed by S-(hydroxymethyl)glutathione dehydrogenase / alcohol dehydrogenase: 102387010; alcohol dehydrogenase 1/7: ADH1C (102384590), 102384852; alcohol dehydrogenase 4: 102386753.
- Aldehyde <=> Fatty acid. Aldehyde + NAD+ + H2O <=> Fatty acid + NADH + H+ (R00631, EC 1.2.1.3). Catalysed by aldehyde dehydrogenase (NAD+): ALDH2 (102373438), ALDH16A1 (102375576), ALDH3A2 (102385060); aldehyde dehydrogenase family 9 member A1: ALDH9A1 (102375346); aldehyde dehydrogenase family 7 member A1: ALDH7A1 (102368427).

## Compounds on the reference map, across all species
CoA; Acetyl-CoA; Aldehyde; Butanoyl-CoA; Palmitoyl-CoA; Fatty acid; Primary alcohol; Acyl-carrier protein; Hexadecanoic acid; Acetoacetyl-CoA; Reduced rubredoxin; Oxidized rubredoxin; Glutarate; Hexadecanal; Glutaryl-CoA; Long-chain fatty acid; 1-Hexadecanol; Crotonoyl-CoA; (S)-3-Hydroxybutanoyl-CoA; Alkane; Lauroyl-CoA; Octanoyl-CoA; Tetradecanoyl-CoA; L-Palmitoylcarnitine; 2-trans-Dodecenoyl-CoA; omega-Hydroxy fatty acid; (R)-3-Hydroxybutanoyl-CoA; alpha-Hydroxy fatty acid; (S)-3-Hydroxyhexadecanoyl-CoA; 3-Oxopalmitoyl-CoA; (S)-3-Hydroxytetradecanoyl-CoA; 3-Oxotetradecanoyl-CoA; (S)-3-Hydroxydodecanoyl-CoA; 3-Oxododecanoyl-CoA; (S)-Hydroxydecanoyl-CoA; 3-Oxodecanoyl-CoA; (S)-3-Hydroxyoctanoyl-CoA; 3-Oxooctanoyl-CoA; (S)-Hydroxyhexanoyl-CoA; 3-Oxohexanoyl-CoA; Hexanoyl-CoA; trans-Hex-2-enoyl-CoA; trans-Hexadec-2-enoyl-CoA; trans-Tetradec-2-enoyl-CoA; Decanoyl-CoA; trans-Dec-2-enoyl-CoA; trans-Oct-2-enoyl-CoA; trans,cis-Lauro-2,6-dienoyl-CoA; cis,cis-3,6-Dodecadienoyl-CoA; Long-chain acyl-[acyl-carrier protein]

Name of this pathway: Fatty acid degradation - Alligator sinensis (Chinese alligator)
KEGG pathway asn00071
Class: Metabolism > Lipid metabolism

## Modules complete in this genome
- beta-Oxidation, acyl-CoA synthesis (M00086)
- beta-Oxidation (M00087)

## Related pathways
- Citrate cycle (TCA cycle); Fatty acid biosynthesis; Fatty acid elongation; Glycerolipid metabolism; Glyoxylate and dicarboxylate metabolism; Butanoate metabolism
